# Photosynthesis > calvin cycle > ribulose-1,5-bisphosphat carboxylase/oxygenase (RuBisCo) activity > RuBisCo regulation > carboxy-D-arabinitol-1-phosphatase (CA1PP)

Organism: Lotus japonicus
Source: MapMan bin assignment (MapMan store resource 543)

Genes assigned to this bin (2):
- lotjagi3g1v0480200
- lotjagi6g1v0332100

Identifier: 1.2.1.3.4
Parent bin: Photosynthesis > calvin cycle > ribulose-1,5-bisphosphat carboxylase/oxygenase (RuBisCo) activity > RuBisCo regulation
